Heme A biosynthesis in Marinicauda algicola

Class: Porphyrin-containing compound metabolism. Proteins placed by automatic annotation (unreviewed entries).

Sub-pathway: heme A from heme O
Step 1 of 1: heme a synthase (EC 1.17.99.9). Genes: ctaA (E5163_13270, A0A4S2GYC6)
  Fe(II)-heme o + 2 A + H2O = Fe(II)-heme a + 2 AH2 [RHEA:63388]
